A KEGG organism pathway
Organism: Puma concolor (puma) (Eukaryotes > Animals > Mammals > Carnivora)
Projected from a reference pathway through KEGG orthologs, so not all of it need apply to this organism.

Interactions and regulation (reference wiring, genes placed by orthology)
* Key: -> activation, -| inhibition, => induced expression, =| repressed expression, --- binding, -+- dissociation, ..> indirect effect, -/- lost interaction, ... state change.
* EGFR -> GRB2
* SOS2/SOS1 --- GRB2
* KRAS --- GRB2
* KRAS -> BRAF
* BRAF phosphorylates MAP2K1
* MAP2K1 phosphorylates MAPK3/MAPK1
* MAPK3/MAPK1 phosphorylates ETS1
* MAPK3/MAPK1 -| ETV7/ETV6

Genes
* SPIRE2 (112857422): spire [K02098]
* SPIRE1 (112868342): spire [K02098]
* PIWIL1 (112855371): aubergine [K02156]
* PIWIL4 (112865414): aubergine [K02156]
* PIWIL2 (112869896): aubergine [K02156]
* PIWIL3 (112870393): aubergine [K02156]
* FMN2 (112863195): formin 2 [K02184]
* CPEB3 (112854337): cytoplasmic polyadenylation element-binding protein 3 [K02602]
* CPEB1 (112855168): cytoplasmic polyadenylation element-binding protein 1 [K02602]
* CPEB2 (112858298): cytoplasmic polyadenylation element-binding protein 2 [K02602]
* CPEB4 (112860323): cytoplasmic polyadenylation element-binding protein 4 isoform X1 [K02602]
* ETS1 (112865457): protein C-ets-1 [K02678]
* SOS2 (112855446): son of sevenless homolog 2 [K03099]
* SOS1 (112864130): son of sevenless homolog 1 [K03099]
* ETV7 (112862832): transcription factor ETV7 [K03211]
* ETV6 (112867865): transcription factor ETV6 [K03211]
* EGFR (112860068): epidermal growth factor receptor [K04361; EC 2.7.10.1]
* GRB2 (112864567): growth factor receptor-bound protein 2 isoform X1 [K04364]
* BRAF (112866443): serine/threonine-protein kinase B-raf [K04365; EC 2.7.11.1]
* MAP2K1 (112855545): dual specificity mitogen-activated protein kinase kinase 1 [K04368; EC 2.7.12.2]
* MAPK3 (112856394): mitogen-activated protein kinase 3 [K04371; EC 2.7.11.24]
* MAPK1 (112870302): mitogen-activated protein kinase 1 [K04371; EC 2.7.11.24]
* KRAS (112868012): GTPase KRas isoform X1 [K07827]
* NOTCH2 (112865106): Notch 2 [K20994]
* NOTCH3 (112852347): Notch 3 [K20995]

This pathway is Dorso-ventral axis formation - Puma concolor (puma).
KEGG pathway pcoo04320
Class: Organismal Systems > Development and regeneration
